A KEGG organism pathway
Organism: Acidobacterium capsulatum (Prokaryotes > Bacteria > Acidobacteriota > Acidobacterium)
Genes are placed on KEGG's reference pathway by orthology. The organism may not use every step.

## Genes
  ACP_0127: putative acetyltransferase [K03818; EC 2.3.1.-]
  cysE (ACP_2728): serine O-acetyltransferase [K00640; EC 2.3.1.30]

Name of this pathway: Exopolysaccharide biosynthesis - Acidobacterium capsulatum
KEGG pathway aca00543
Class: Metabolism > Glycan biosynthesis and metabolism
